KBase model GCF_000017185.1: Transport
Organism: Methanococcus aeolicus Nankai-3
40 reactions and 17 genes.
The model file names no subsystems; reactions are grouped by the subsystem or pathway that their identifiers have in BiGG, VMH, KEGG or MetaCyc, so a group may be only a fragment of its pathway.

- H2O [cytosol] + ATP [cytosol] + Pb [cytosol] -> ADP [cytosol] + Phosphate [cytosol] + H+ [cytosol] + Pb [extracellular space]. Lead (Pb+2) ABC transporter, encoded by MAEO_RS01675 and MAEO_RS01480.
- H2O [cytosol] + ATP [cytosol] + L-alanylglycine [extracellular space] -> ADP [cytosol] + Phosphate [cytosol] + H+ [cytosol] + L-alanylglycine [cytosol]. oligopeptide-transporting ATPase (EC 3.6.3.23, 3.A.1.5.-), encoded by MAEO_RS02535.
- H2O [cytosol] + ATP [cytosol] + ala-L-Thr-L [extracellular space] -> ADP [cytosol] + Phosphate [cytosol] + H+ [cytosol] + ala-L-Thr-L [cytosol]. Dipeptide transport via ABC system (ala-thr) (EC 3.A.1.5.-), encoded by MAEO_RS02535.
- PPi [cytosol] + H+ [cytosol] -> PPi [extracellular space] + H+ [extracellular space]. phosphate ABC transporter permease protein, encoded by MAEO_RS00760.
- H2O [cytosol] + ATP [cytosol] + ala-L-glu-L [extracellular space] -> ADP [cytosol] + Phosphate [cytosol] + H+ [cytosol] + ala-L-glu-L [cytosol]. Dipeptide transport via ABC system (ala-glu) (EC 3.A.1.5.-), encoded by MAEO_RS02535.
- H2O [cytosol] + ATP [cytosol] + Cys-Gly [extracellular space] -> ADP [cytosol] + Phosphate [cytosol] + H+ [cytosol] + Cys-Gly [cytosol]. oligopeptide-transporting ATPase (EC 3.6.3.23, 3.A.1.5.-), encoded by MAEO_RS02535.
- NH3 [extracellular space] <-> NH3 [cytosol]. Ammonia transport via diffusion, encoded by MAEO_RS07585.
- H2O [cytosol] + ATP [cytosol] + Gly-Met [extracellular space] -> ADP [cytosol] + Phosphate [cytosol] + H+ [cytosol] + Gly-Met [cytosol]. oligopeptide-transporting ATPase (EC 3.6.3.23, 3.A.1.5.-), encoded by MAEO_RS02535.
- H2O [cytosol] + ATP [cytosol] + ala-L-asp-L [extracellular space] -> ADP [cytosol] + Phosphate [cytosol] + H+ [cytosol] + ala-L-asp-L [cytosol]. oligopeptide-transporting ATPase (EC 3.6.3.23, 3.A.1.5.-), encoded by MAEO_RS02535.
- H2O [cytosol] + ATP [cytosol] + Gly-Phe [extracellular space] -> ADP [cytosol] + Phosphate [cytosol] + H+ [cytosol] + Gly-Phe [cytosol]. Gly-Phe ABC transporters (EC 3.A.1.5.-), encoded by MAEO_RS02535.
- H2O [cytosol] + ATP [cytosol] + Gly-Cys [extracellular space] -> ADP [cytosol] + Phosphate [cytosol] + H+ [cytosol] + Gly-Cys [cytosol]. Gly-Cys ABC transporters (EC 3.A.1.5.-), encoded by MAEO_RS02535.
- H+ [extracellular space] + XAN [extracellular space] <-> H+ [cytosol] + XAN [cytosol]. Xanthine ion-coupled transport (EC 2.A.40.-.-), encoded by MAEO_RS07355.
- H2O [cytosol] + ATP [cytosol] + Gly-Gln [extracellular space] -> ADP [cytosol] + Phosphate [cytosol] + H+ [cytosol] + Gly-Gln [cytosol]. oligopeptide-transporting ATPase (EC 3.6.3.23, 3.A.1.5.-), encoded by MAEO_RS02535.
- H2O [cytosol] + ATP [cytosol] + Vitamin B12r [extracellular space] -> ADP [cytosol] + Phosphate [cytosol] + H+ [cytosol] + Vitamin B12r [cytosol]. ATP phosphohydrolase (vitamin B12-importing) (EC 3.6.3.33), encoded by MAEO_RS00595 and MAEO_RS00560 and MAEO_RS00575 and MAEO_RS00565 and MAEO_RS00570.
- Phosphate [cytosol] + H+ [cytosol] -> Phosphate [extracellular space] + H+ [extracellular space]. Inorganic phosphate transporter (EC 2.A.20.-.-), encoded by MAEO_RS00760.
- H2O [cytosol] + ATP [cytosol] + Gly-Tyr [extracellular space] -> ADP [cytosol] + Phosphate [cytosol] + H+ [cytosol] + Gly-Tyr [cytosol]. Gly-Try ABC transporters (EC 3.A.1.5.-), encoded by MAEO_RS02535.
- H+ [cytosol] + Na+ [extracellular space] <-> H+ [extracellular space] + Na+ [cytosol]. Proton sodium antiport, encoded by (MAEO_RS02405 and MAEO_RS03705) or (MAEO_RS02405 and MAEO_RS03705).
- Co2+ [cytosol] <-> Co2+ [extracellular space]. cobalt transport in/out via permease (no H+), encoded by corA.
- H2O [cytosol] + ATP [cytosol] + Ala-Leu [extracellular space] -> ADP [cytosol] + Phosphate [cytosol] + H+ [cytosol] + Ala-Leu [cytosol]. oligopeptide-transporting ATPase (EC 3.6.3.23, 3.A.1.5.-), encoded by MAEO_RS02535.
- H2O [cytosol] + ATP [cytosol] + Nitrate [extracellular space] -> ADP [cytosol] + Phosphate [cytosol] + H+ [cytosol] + Nitrate [cytosol]. nitrate-transporting ATPase (EC 3.6.3.26, 7.3.2.e), encoded by MAEO_RS00820.
- H2O [cytosol] + ATP [cytosol] + gly-asp-L [extracellular space] -> ADP [cytosol] + Phosphate [cytosol] + H+ [cytosol] + gly-asp-L [cytosol]. oligopeptide-transporting ATPase (EC 3.6.3.23), encoded by MAEO_RS02535.
- H2O [cytosol] + ATP [cytosol] + gly-pro-L [extracellular space] -> ADP [cytosol] + Phosphate [cytosol] + H+ [cytosol] + gly-pro-L [cytosol]. Dipeptide transport via ABC system (gly-pro-L) (EC 3.A.1.5.-), encoded by MAEO_RS02535.
- Sulfate [extracellular space] + H+ [extracellular space] <-> Sulfate [cytosol] + H+ [cytosol]. sulfate transport in via proton symport (EC 2.A.53.-.-), encoded by MAEO_RS05575.
- H2O [cytosol] + ATP [cytosol] + Gly-Leu [extracellular space] -> ADP [cytosol] + Phosphate [cytosol] + H+ [cytosol] + Gly-Leu [cytosol]. Gly-Leu ABC transporters (EC 3.A.1.5.-), encoded by MAEO_RS02535.
- H2O [cytosol] + ATP [cytosol] + Mn2+ [extracellular space] -> ADP [cytosol] + Phosphate [cytosol] + Mn2+ [cytosol] + H+ [cytosol]. ABC-type manganese permease complex (EC 3.6.3.35, 3.A.1.15.-, 7.2.2.c), encoded by MAEO_RS02265.
- O2 [extracellular space] <-> O2 [cytosol]. O2 transport via diffusion, no gene assigned.
- H2O [cytosol] + ATP [cytosol] + Vitamin B12 [extracellular space] -> ADP [cytosol] + Phosphate [cytosol] + H+ [cytosol] + Vitamin B12 [cytosol]. Vitamin ABC transport, encoded by MAEO_RS00595 and MAEO_RS00560 and MAEO_RS00575 and MAEO_RS00565 and MAEO_RS00570.
- H2O [cytosol] + ATP [cytosol] + gly-glu-L [extracellular space] -> ADP [cytosol] + Phosphate [cytosol] + H+ [cytosol] + gly-glu-L [cytosol]. Dipeptide transport via ABC system (gly-glu), encoded by MAEO_RS02535.
- H2O [cytosol] + ATP [cytosol] + Ala-Gln [extracellular space] -> ADP [cytosol] + Phosphate [cytosol] + H+ [cytosol] + Ala-Gln [cytosol]. oligopeptide-transporting ATPase (EC 3.6.3.23, 3.A.1.5.-), encoded by MAEO_RS02535.
- H2O [cytosol] + ATP [cytosol] + met-L-ala-L [extracellular space] -> ADP [cytosol] + Phosphate [cytosol] + H+ [cytosol] + met-L-ala-L [cytosol]. Dipeptide transport via ABC system (met-ala) (EC 3.A.1.5.-), encoded by MAEO_RS02535.
- H2O [cytosol] + ATP [cytosol] + gly-asn-L [extracellular space] -> ADP [cytosol] + Phosphate [cytosol] + H+ [cytosol] + gly-asn-L [cytosol]. Dipeptide transport via ABC system (gly-asn) (EC 3.A.1.5.-), encoded by MAEO_RS02535.
- H2O [cytosol] + ATP [cytosol] + Ala-His [extracellular space] -> ADP [cytosol] + Phosphate [cytosol] + H+ [cytosol] + Ala-His [cytosol]. oligopeptide-transporting ATPase (EC 3.6.3.23, 3.A.1.5.-), encoded by MAEO_RS02535.
- CO2 [extracellular space] <-> CO2 [cytosol]. CO2 transporter via diffusion, no gene assigned.
- N2 [cytosol] -> N2 [extracellular space]. Nitrogen exchange, diffusion, no gene assigned.
- Cl- [extracellular space] -> Cl- [cytosol]. chlorideion transport out via diffusion, no gene assigned.
- ADP [cytosol] + Phosphate [cytosol] + Ca2+ [extracellular space] + H+ [cytosol] -> H2O [cytosol] + ATP [cytosol] + Ca2+ [cytosol]. calcium efflux  via ABC system (EC 3.6.3.-, 3.6.3.8, 7.2.2.h), no gene assigned.
- H2O [cytosol] + ATP [cytosol] + Cu2+ [extracellular space] -> ADP [cytosol] + Phosphate [cytosol] + Cu2+ [cytosol] + H+ [cytosol]. Copper transport via ABC system, encoded by MAEO_RS01675 and MAEO_RS01480.
- H2O [cytosol] + ATP [cytosol] + Cu2+ [cytosol] -> ADP [cytosol] + Phosphate [cytosol] + Cu2+ [extracellular space] + H+ [cytosol]. Copper-transporting ATPase (EC 3.6.3.-, 3.6.3.4, 3.A.3.-.-), encoded by MAEO_RS01675 and MAEO_RS01480.
- H2O [cytosol] + ATP [cytosol] + Mg [extracellular space] -> ADP [cytosol] + Phosphate [cytosol] + H+ [cytosol] + Mg [cytosol]. Mg2+-importing ATPase (EC 3.6.3.2, 7.2.2.m), no gene assigned.
- Mg [cytosol] <-> Mg [extracellular space]. magnesium transport in/out via permease (no H+) (EC 1.A.35.-.-), encoded by corA.